Organism: Humulus lupulus var. lupulus

Inferred computationally, by protein orthology, from the curated rice pathway; names of forms and residue numbers follow that pathway's proteins.

Steps (the source gives no order; links and order are inferred where one step's product is used by another):

(1) Physical interaction of GPA3 with VPS9A
Reaction: HUMLU_pri_000319F.g51.t1 [trans-Golgi network membrane] + Homologues of VPS9a [cytosol] -> GPA3-VPS9a complex [trans-Golgi network membrane]
Where:
  Homologues of VPS9a = any of HUMLU_pri_001918F.g2.t1, HUMLU_pri_000916F.g12.t1
  GPA3-VPS9a complex = complex of HUMLU_pri_000319F.g51.t1, Homologues of VPS9a
Leads to: step 2, step 3

(2) Conversion of Rab5a:GDP into Rab5a:GTP
Reaction: Rab5a:GDP [Golgi-associated vesicle] + GTP [cytosol] -> Rab5a:GTP [Golgi-associated vesicle] + GDP [cytosol]
Activated by: GPA3-VPS9a complex [trans-Golgi network membrane]
Where:
  Rab5a:GDP = complex of Homologues of Rab5a, GDP
  Homologues of Rab5a = any of HUMLU_pri_000626F.g16.t1, HUMLU_pri_002060F.g17.t1, HUMLU_pri_008529F.g6.t1
  Rab5a:GTP = complex of Homologues of Rab5a, GTP
Leads to: step 3

(3) Physical interaction of GPA3 with Rab5a via VPS9a
Reaction: GPA3-VPS9a complex [trans-Golgi network membrane] + Rab5a:GTP [Golgi-associated vesicle] -> GPA3-VPS9a-Rab5a:GTP [Golgi-associated vesicle]
Where:
  GPA3-VPS9a-Rab5a:GTP = complex of GPA3-VPS9a complex, Rab5a:GTP

(4) Synthesis of highly branched alpha-glucan
Reaction: a 1,4-alpha-D-glucan -> a 1,4-alpha-D-glucan
Compartment: plastid stroma
Catalyst: HUMLU_pri_007570F.g3.t4, 1,4-alpha-glucan branching enzyme activity (EC 2.4.1.18)
Where:
  a 1,4-alpha-D-glucan = (1->4)-alpha-D-glucan
Leads to: step 7, step 5

(5) Synthesis of amylose
Reaction: ADP-alpha-D-glucose + a 1,4-alpha-D-glucan -> ADP + amylose
Compartment: plastid stroma
Catalyst: Homologues of WAXY, alpha-1,4-glucan glucosyltransferase (NDP-glucose donor) activity (EC 2.4.1.242)
Where:
  ADP-alpha-D-glucose = ADP alpha-D-glucoside
  Homologues of WAXY = any of HUMLU_pri_001211F.g24.t4, HUMLU_pri_004357F.g7.t1
Leads to: step 6

(6) Conversion of amylose to amylopectin
Reaction: amylose -> amylopectin
Compartment: plastid stroma

(7) Synthesis of amylopectin
Reaction: a 1,4-alpha-D-glucan -> amylopectin
Compartment: plastid stroma
Catalyst: Homologues of ISA1, isoamylase activity (EC 3.2.1.68)
Where:
  Homologues of ISA1 = any of HUMLU_pri_003685F.g58.t1, HUMLU_pri_002382F.g29.t1, HUMLU_pri_000156F.g44.t1

Genes (sub-pathways included) (24): HUMLU_pri_000049F.g64.t2, HUMLU_pri_000049F.g65.t1, HUMLU_pri_000156F.g44.t1, HUMLU_pri_000246F.g19.t2, HUMLU_pri_000261F.g14.t5, HUMLU_pri_000279F.g22.t1, HUMLU_pri_000319F.g51.t1, HUMLU_pri_000626F.g16.t1, HUMLU_pri_000709F.g25.t1, HUMLU_pri_000916F.g12.t1, HUMLU_pri_001211F.g24.t4, HUMLU_pri_001375F.g41.t2, HUMLU_pri_001806F.g22.t2, HUMLU_pri_001918F.g2.t1, HUMLU_pri_001955F.g19.t1, HUMLU_pri_002060F.g17.t1, HUMLU_pri_002382F.g29.t1, HUMLU_pri_003685F.g58.t1, HUMLU_pri_004035F.g15.t1, HUMLU_pri_004357F.g7.t1, HUMLU_pri_007148F.g2.t3, HUMLU_pri_007570F.g3.t4, HUMLU_pri_008529F.g6.t1, HUMLU_pri_010666F.g3.t1

Pathway: Regulatory network of nutrient accumulation
Plant Reactome R-HLP-9626305

Part of: Seed development
Child pathways:
- Starch biosynthesis